Organism: Schrenkiella parvula
Source: MapMan bin assignment (PLAZA 5.0)

Proteome (126):
Sp7g02060, Sp4g26200, Sp5g02960, Sp7g12350, Sp6g12740, Sp1g16490, Sp7g13160, Sp2g11280, Sp4g25540, Sp7g15360, Sp5g08640, Sp5g29290, Sp7g27290, Sp5g29450, SpUn1753_0010, Sp1g08200, Sp1g07000, Sp6g39720, Sp7g16010, Sp5g22400, SpUn1572_0010, Sp2g23380, Sp5g06720, Sp6g18460, Sp7g33910,
SpUn0027_0050, Sp4g22320, Sp1g28650, Sp5g04150, Sp2g20930, Sp3g14430, Sp3g22570, Sp5g12200, Sp1g38830, Sp2g17520, Sp4g10510, Sp6g02130, Sp7g27270, Sp4g17970, Sp7g22950, Sp3g33060, Sp5g24860, Sp3g20020, Sp5g16620, Sp3g12870, Sp3g07580, Sp1g21890, Sp2g19170, Sp7g22930, Sp5g11030,
Sp4g19960, Sp4g16750, Sp3g23020, Sp6g07010, Sp7g29780, Sp3g03290, Sp5g35010, Sp2g20970, Sp6g01310, Sp5g13040, Sp7g01420, Sp4g19500, Sp6g19020, Sp3g06460, Sp5g08910, Sp2g12700, Sp3g04470, Sp5g33090, Sp2g29140, Sp3g04410, Sp1g01170, Sp4g10330, Sp1g23640, Sp6g39900, Sp5g09710,
Sp4g21760, Sp3g21060, Sp1g20730, Sp5g25760, Sp1g05790, Sp3g07860, Sp1g28640, Sp5g00650, Sp2g03000, Sp1g08280, Sp2g18690, SpUn0834_0010, Sp3g11790, Sp6g22810, Sp3g06050, Sp4g21700, Sp4g18400, Sp3g05670, Sp5g12620, Sp2g17260, Sp1g01810, Sp4g15680, Sp4g10490, Sp1g21870, Sp7g14510,
Sp7g16800, Sp5g24740, Sp1g03310, Sp3g33070, Sp2g10690, Sp3g05680, Sp3g31450, Sp2g25270, Sp7g24230, Sp7g23910, Sp3g07960, Sp3g09280, Sp4g29540, Sp7g17430, Sp3g09740, Sp6g22240, Sp1g12670, Sp1g25840, Sp5g25120, Sp3g15030, Sp3g32650, Sp5g03600, Sp7g25060, Sp2g05830, Sp5g07180,
Sp2g05630

Processome (40):
Sp1g01860, Sp1g03550, Sp1g07060, Sp1g23030, Sp1g25270, Sp1g33080, Sp1g39540, Sp2g00710, Sp2g24970, Sp3g05990, Sp3g20420, Sp3g20670, Sp3g21310, Sp3g31630, Sp4g00610, Sp4g03510, Sp4g10000, Sp4g19220, Sp4g20310, Sp4g22770, Sp4g27170, Sp5g06850, Sp5g06970, Sp5g10470, Sp5g12890,
Sp5g21090, Sp5g22060, Sp5g22070, Sp5g24410, Sp5g27520, Sp5g34210, Sp6g01470, Sp6g14980, Sp6g17770, Sp6g28530, Sp6g29490, Sp6g36490, Sp6g38180, Sp7g24560, Sp7g29280

MapMan bin: Protein biosynthesis > ribosome biogenesis > large ribosomal subunit (LSU)
Identifier: 17.1.2
Parent bin: Protein biosynthesis > ribosome biogenesis
Child terms with annotated genes: Protein biosynthesis > ribosome biogenesis > large ribosomal subunit (LSU) > LSU proteome (126); Protein biosynthesis > ribosome biogenesis > large ribosomal subunit (LSU) > LSU processome (40)
